L-phenylalanine degradation in Allobranchiibius huperziae

Class: Amino-acid degradation. Proteins placed by automatic annotation (unreviewed entries).

Other members. Genes: HNR15_000056 (A0A853DAW1)
